One subsystem of AGORA2 Enterobacter cloacae ERR2221157, a genome-scale metabolic model of Enterobacter cloacae ERR2221157, version 2.01: 10 reactions and 11 genes.

1. galactonate dehydratase, EC 4.2.1.6
   D-Galactonate => 2-Dehydro-3-deoxy-D-galactonate + H2O  (cytosol)
   Genes: ERR2221157.contigs.RAST.CDS.1236

2. 2-dehydro-3-deoxygalactonokinase, EC 2.7.1.58
   2-Dehydro-3-deoxy-D-galactonate + ATP => 2-Dehydro-3-deoxy-D-galactonate 6-phosphate + ADP + H+  (cytosol)
   Genes: ERR2221157.contigs.RAST.CDS.1234

3. 2-dehydro-3-deoxy-6-phosphogalactonate aldolase, EC 4.1.2.21
   2-Dehydro-3-deoxy-D-galactonate 6-phosphate <=> Glyceraldehyde 3-phosphate + Pyruvate  (cytosol)
   Genes: ERR2221157.contigs.RAST.CDS.1235

4. Tagatose-bisphosphate aldolase, EC 4.1.2.40
   D-Tagatose 1,6-biphosphate <=> Dihydroxyacetone phosphate + Glyceraldehyde 3-phosphate  (cytosol)
   Genes: ERR2221157.contigs.RAST.CDS.2652

5. b-galactosidase, EC 3.2.1.23
   H2O + Lactose => D-Galactose + D-glucose  (cytosol)
   Genes: ERR2221157.contigs.RAST.CDS.1991 or ERR2221157.contigs.RAST.CDS.3617

6. Galactokinase, EC 2.7.1.6
   ATP + D-Galactose => ADP + D-galactopyranose 1-phosphate + H+  (cytosol)
   Genes: ERR2221157.contigs.RAST.CDS.3305

7. Galactose-1-Phosphate Uridylyltransferase, EC 2.7.7.10, 2.7.7.64
   D-galactopyranose 1-phosphate + H+ + UTP <=> Diphosphate + UDP-D-galactose(2-)  (cytosol)
   Genes: ERR2221157.contigs.RAST.CDS.3304

8. UDPglucose 4-Epimerase, EC 5.1.3.2
   UDPglucose <=> UDP-D-galactose(2-)  (cytosol)
   Genes: ERR2221157.contigs.RAST.CDS.3303

9. UDPglucose-Hexose-1-Phosphate Uridylyltransferase, EC 2.7.7.12
   D-galactopyranose 1-phosphate + UDPglucose <=> D-Glucose 1-phosphate + UDP-D-galactose(2-)  (cytosol)

10. UTP-Glucose-1-Phosphate Uridylyltransferase, EC 2.7.7.9
   D-Glucose 1-phosphate + H+ + UTP <=> Diphosphate + UDPglucose  (cytosol)
   Genes: ERR2221157.contigs.RAST.CDS.1820 or ERR2221157.contigs.RAST.CDS.4092

Genes: ERR2221157.contigs.RAST.CDS.1234, ERR2221157.contigs.RAST.CDS.1235, ERR2221157.contigs.RAST.CDS.1236, ERR2221157.contigs.RAST.CDS.3305, ERR2221157.contigs.RAST.CDS.3304, ERR2221157.contigs.RAST.CDS.1820, ERR2221157.contigs.RAST.CDS.4092, ERR2221157.contigs.RAST.CDS.1991, ERR2221157.contigs.RAST.CDS.3617, ERR2221157.contigs.RAST.CDS.2652, ERR2221157.contigs.RAST.CDS.3303

Subsystem: Galactose metabolism